One subsystem of Gut microbiome atlas model msp_1232, a genome-scale metabolic model of unclassified RF39 Mollicutes (metagenomic species pangenome msp_1232): 9 reactions.
The model file names no subsystems; reactions are grouped by the subsystem or pathway that their identifiers have in BiGG, VMH, KEGG or MetaCyc, so a group may be only a fragment of its pathway.

- H2O + Chitobiose → 2 N-Acetyl-D-glucosamine in the cytosol. Hexosaminidase (EC 3.2.1.52), no gene assigned.
- D-Glucosamine1-phosphate ⇌ D-Glucosamine phosphate in the cytosol. D-Glucosamine 1-phosphate 1,6-phosphomutase (EC 5.4.2.10, 5.4.2.2), no gene assigned.
- Acetyl-CoA + D-Glucosamine1-phosphate → CoA + H+ + N-Acetyl-D-glucosamine1-phosphate in the cytosol. Acetyl-CoA:D-glucosamine-1-phosphate N-acetyltransferase (EC 2.3.1.157, 2.3.1.4), no gene assigned.
- UTP + N-Acetyl-D-glucosamine1-phosphate ⇌ PPi + UDP-N-acetylglucosamine in the cytosol. UTP:N-acetyl-alpha-D-glucosamine-1-phosphate uridylyltransferase (EC 2.7.7.23), no gene assigned.
- UDP-N-acetylglucosamine ⇌ UDP-N-acetyl-D-mannosamine in the cytosol. UDP-N-acetyl-D-glucosamine 2-epimerase (EC 5.1.3.14), no gene assigned.
- H2O + UDP-N-acetyl-D-mannosamine → UDP + N-Acetyl-D-mannosamine in the cytosol. rxn01953 (EC 3.1.4.-, 5.1.3.14), no gene assigned.
- UDP-N-acetylglucosamine + Phosphoenolpyruvate ⇌ Phosphate + H+ + UDP-N-acetylglucosamine enolpyruvate in the cytosol. Phosphoenolpyruvate:UDP-N-acetyl-D-glucosamine (EC 2.5.1.7), no gene assigned.
- NADH + H+ + UDP-N-acetylglucosamine enolpyruvate → NAD + UDP-MurNAc in the cytosol. UDP-N-acetylmuramate:NADP+ oxidoreductase (EC 1.1.1.158), no gene assigned.
- NADPH + H+ + UDP-N-acetylglucosamine enolpyruvate → NADP + UDP-MurNAc in the cytosol. UDP-N-acetylmuramate:NADP+ oxidoreductase (EC 1.1.1.158), no gene assigned.

Subsystem: Amino sugar and nucleotide sugar metabolism